A KEGG organism pathway
Organism: Candidatus Rickettsia kotlanii (Prokaryotes > Bacteria > Alphaproteobacteria > Rickettsia)
Derived from the reference map by orthology, which does not show that the pathway is active here.
Only part of this genome's gene assignments is listed here.

[Reaction sequence 1 (genes listed for only part of it)]
1. Acetyl-CoA + Oxaloacetate <=> Citrate. Citrate + CoA <=> Acetyl-CoA + H2O + Oxaloacetate (R00351, EC 2.3.3.1). Catalysed by citrate synthase: gltA (FLA4_03460).
2. Citrate <=> cis-Aconitate. Citrate <=> cis-Aconitate + H2O (R01325, EC 4.2.1.3). Catalysed by aconitate hydratase A / 2-methylisocitrate dehydratase: acnA (FLA4_02790).
3. cis-Aconitate <=> Isocitrate. Isocitrate <=> cis-Aconitate + H2O (R01900, EC 4.2.1.3). Catalysed by aconitate hydratase A / 2-methylisocitrate dehydratase: acnA.
4. Isocitrate => Glyoxylate. Reaction R00479.
5. Acetyl-CoA + Glyoxylate => (S)-Malate. Reaction R00472 or R00473 then R10612.
6. (S)-Malate <=> Oxaloacetate. (S)-Malate + NAD+ <=> Oxaloacetate + NADH + H+ (R00342, EC 1.1.1.37). Catalysed by malate dehydrogenase: mdh (FLA4_09110).

[Further reactions]
- Propanoyl-CoA => (S)-Methylmalonyl-CoA. ATP + Propanoyl-CoA + HCO3- <=> ADP + Orthophosphate + (S)-Methylmalonyl-CoA (R01859, EC 6.4.1.3). Catalysed by propionyl-CoA carboxylase beta subunit: FLA4_00340.
- Glycine => L-Serine. 5,10-Methylenetetrahydrofolate + Glycine + H2O <=> Tetrahydrofolate + L-Serine (R00945, EC 2.1.2.1). Catalysed by glycine hydroxymethyltransferase: glyA (FLA4_02020).
- Glycine => Ammonia. Glycine + Tetrahydrofolate + NAD+ <=> 5,10-Methylenetetrahydrofolate + Ammonia + CO2 + NADH + H+ (R01221, EC 1.4.1.27). Catalysed by dihydrolipoyl dehydrogenase: FLA4_11060.

Name of this pathway: Glyoxylate and dicarboxylate metabolism - Candidatus Rickettsia kotlanii
KEGG pathway rkt00630
Class: Metabolism > Carbohydrate metabolism
